D-ribose 5-phosphate biosynthesis in candidate division MSBL1 archaeon SCGC-AAA261G05

Class: Carbohydrate biosynthesis. Proteins placed by automatic annotation (unreviewed entries).

Member: 3-hexulose-6-phosphate synthase (EC 4.1.2.43); 5,6,7,8-tetrahydromethanopterin hydro-lyase (EC 4.2.1.147). Genes: fae-hps (AKJ47_00785, A0A133VCD8)
  D-ribulose 5-phosphate + formaldehyde = D-arabino-hex-3-ulose 6-phosphate [RHEA:25201]
  5,6,7,8-tetrahydromethanopterin + formaldehyde = 5,10-methylenetetrahydromethanopterin + H2O [RHEA:24678]
